Organism: Sphingomonas kaistensis. Proteins placed by automatic annotation (unreviewed entries).

Sub-pathway: GMP from XMP (L-Gln route)
Step 1 of 1: GMP synthase (glutamine-hydrolyzing) (EC 6.3.5.2). Genes: guaA (GGQ97_000142, A0A7X5Y375)
  XMP + L-glutamine + ATP + H2O = GMP + L-glutamate + AMP + diphosphate + 2 H(+) [RHEA:11680]

Pathway: GMP biosynthesis (purine metabolism) in Sphingomonas kaistensis.
